Pathway: Phenylalanine metabolism - Paenibacillus sophorae
KEGG pathway psop00360
Organism: Paenibacillus sophorae (Prokaryotes > Bacteria > Bacilli > Paenibacillus)
Derived from the reference map by orthology, which does not show that the pathway is active here.
Class: Metabolism > Amino acid metabolism

Reactions
* (3S)-3-Hydroxyadipyl-CoA => 3-Oxoadipyl-CoA. (3S)-3-Hydroxyadipyl-CoA + NAD+ <=> 3-Oxoadipyl-CoA + NADH + H+ (R06941, EC 1.1.1.157). Catalysed by 3-hydroxybutyryl-CoA dehydrogenase: KP014_22090.
* Phenylpyruvate <=> L-Phenylalanine. L-Phenylalanine + 2-Oxoglutarate <=> Phenylpyruvate + L-Glutamate (R00694, EC 2.6.1.1, 2.6.1.9). Catalysed by aspartate aminotransferase: KP014_27625; histidinol-phosphate aminotransferase: KP014_22255, KP014_13730, KP014_14385, KP014_18185.
* 2-Phenylacetamide => Phenylacetic acid. 2-Phenylacetamide + H2O <=> Phenylacetic acid + Ammonia (R02540, EC 3.5.1.4). Catalysed by amidase: KP014_02640, KP014_07070, KP014_07980, KP014_10120, KP014_10510.
